Organism: Davidia involucrata
Source: MapMan bin assignment (PLAZA 5.0)

Genes assigned to this bin (4):
Dinv08656, Dinv30141, Dinv36515, Dinv41502

MapMan bin: Phytohormone action > ethylene > perception and signal transduction > EIN3-substrate-adaptor of SCF ubiquitin protein ligase complex (EBF)
Identifier: 11.5.2.9
Parent bin: Phytohormone action > ethylene > perception and signal transduction
